Bacterial secretion system - Corynebacterium efficiens
KEGG pathway cef03070
Organism: Corynebacterium efficiens (Prokaryotes > Bacteria > Actinomycetota > Corynebacterium)
Derived from the reference map by orthology, which does not show that the pathway is active here.
Class: Environmental Information Processing > Membrane transport

## Genes
* secD (CE1771): protein-export membrane protein secD [K03072]
* secF (CE1770): protein-export membrane protein secF [K03074]
* CE0485: putative protein translocase SecE [K03073]
* CE1702: protein-export membrane protein secG [K03075]
* secY (CE0564): preprotein translocase SecY [K03076]
* CE1772: conserved hypothetical protein [K03210]
* CE2787: conserved hypothetical protein [K03217]
* CE2944: conserved hypothetical protein [K03217]
* CE0774: putative preprotein translocase SecA [K03070; EC 7.4.2.8]
* CE1572: putative preprotein translocase SecA [K03070; EC 7.4.2.8]
* CE1970: putative cell division protein FtsY [K03110]
* CE1965: putative signal recognition particle protein [K03106; EC 3.6.5.4]
* CE1620: conserved hypothetical protein [K03116]
* CE2599: hypothetical protein [K03116]
* CE1180: conserved hypothetical protein [K03117]
* CE1619: conserved hypothetical protein [K03118]
